Alpha-ribazole biosynthesis in Gordonia neofelifaecis NRRL B-59395

Class: Nucleoside biosynthesis. Proteins placed by automatic annotation (unreviewed entries).

Sub-pathway: alpha-ribazole from 5,6-dimethylbenzimidazole
Step 1 of 2: nicotinate-nucleotide--dimethylbenzimidazole phosphoribosyltransferase (EC 2.4.2.21). Genes: cobT (SCNU_06185, F1YHG9)
  5,6-dimethylbenzimidazole + nicotinate beta-D-ribonucleotide = alpha-ribazole 5'-phosphate + nicotinate + H(+) [RHEA:11196]
